Organism: Xenopus tropicalis

Inferred computationally, by protein orthology, from the curated human pathway; names of forms and residue numbers follow that pathway's proteins.

Steps in order:

Step 1. 2xENPP1 hydrolyzes FAD to FMN
Reaction: H2O + FAD(3-) => 2 H+ + AMP + FMN
Takes place in: cytosol
Catalyst: 2xENPP1 [plasma membrane], dinucleotide phosphatase activity (EC 3.6.1.9)
Where:
  2xENPP1 = complex of 2 ENPP1
PMID: 8001561
Leads to: step 2

Step 2. 2xTRAP hydrolyzes FMN to RIB
Reaction: H2O + FMN => Pi + RIB
Takes place in: cytosol
Catalyst: 2xTRAP, acid phosphatase activity (EC 3.1.3.2)
Where:
  RIB = riboflavin(1-)
  2xTRAP = complex of 2 ACP5
PMID: 2775236
Leads to: step 4

Step 3. riboflavin(in) = riboflavin(out)
Reaction: RIB [extracellular region] => RIB [cytosol]
Catalyst: SLC52A1,2,3 [plasma membrane], riboflavin transmembrane transporter activity
Inhibited by: FAD(3-) [cytosol] | FMN [cytosol]
Where:
  SLC52A1,2,3 = any of slc52a1, slc52a3
PMID: 24264046, 21110228, 20206331, 18632736, 20463145
Leads to: step 4

Step 4. RFK:Mg2+ phosphorylates RIB
Reaction: ATP + RIB => ADP + H+ + FMN
Takes place in: cytosol
Catalyst: RFK:Mg2+, riboflavin kinase activity (active unit: RFK) (EC 2.7.1.26)
Where:
  RFK:Mg2+ = complex of RFK, Mg2+
PMID: 12623014

Genes (5): acp5, enpp1, rfk, slc52a1, slc52a3

Pathway: Vitamin B2 (riboflavin) metabolism
Reactome R-XTR-196843; GO: riboflavin metabolic process (GO:0006771)

Parent pathway: Metabolism of water-soluble vitamins and cofactors

PMID: 4915004